A KEGG organism pathway
Organism: Staphylococcus cohnii (Prokaryotes > Bacteria > Bacilli > Staphylococcus)
Genes are placed on KEGG's reference pathway by orthology. The organism may not use every step.
Only part of this genome's gene assignments is listed here.

## Genes
  BZ166_07870: DNA-directed RNA polymerase subunit alpha [K03040; EC 2.7.7.6]

Name of this pathway: RNA polymerase - Staphylococcus cohnii
KEGG pathway scoh03020
Class: Genetic Information Processing > Transcription
